L-histidine biosynthesis in Caldimonas brevitalea

Class: Amino-acid biosynthesis. Proteins placed by automatic annotation (unreviewed entries).

Sub-pathway: L-histidine from 5-phospho-alpha-D-ribose 1-diphosphate
Step 1 of 9: ATP phosphoribosyltransferase (EC 2.4.2.17). Genes: hisG (AAW51_4657, A0A0G3BTL9)
  1-(5-phospho-beta-D-ribosyl)-ATP + diphosphate = 5-phospho-alpha-D-ribose 1-diphosphate + ATP [RHEA:18473]
Step 2 of 9: phosphoribosyl-ATP diphosphatase (EC 3.6.1.31). Genes: hisE (AAW51_4649, A0A0G3BXV8)
  1-(5-phospho-beta-D-ribosyl)-ATP + H2O = 1-(5-phospho-beta-D-ribosyl)-5'-AMP + diphosphate + H(+) [RHEA:22828]
Step 3 of 9: phosphoribosyl-AMP cyclohydrolase (EC 3.5.4.19); phosphoribosyl-ATP diphosphatase (EC 3.6.1.31). Genes: hisI (AAW51_4650, A0A0G3BVE9)
  1-(5-phospho-beta-D-ribosyl)-5'-AMP + H2O = 1-(5-phospho-beta-D-ribosyl)-5-[(5-phospho-beta-D-ribosylamino)methylideneamino]imidazole-4-carboxamide [RHEA:20049]
  1-(5-phospho-beta-D-ribosyl)-ATP + H2O = 1-(5-phospho-beta-D-ribosyl)-5'-AMP + diphosphate + H(+) [RHEA:22828]
Step 4 of 9: 1-(5-phosphoribosyl)-5-[(5-phosphoribosylamino)methylideneamino]imidazole-4-carboxamide isomerase (EC 5.3.1.16). Genes: hisA (AAW51_4652, A0A0G3BTL7)
  1-(5-phospho-beta-D-ribosyl)-5-[(5-phospho-beta-D-ribosylamino)methylideneamino]imidazole-4-carboxamide = 5-[(5-phospho-1-deoxy-D-ribulos-1-ylimino)methylamino]-1-(5-phospho-beta-D-ribosyl)imidazole-4-carboxamide [RHEA:15469]
Step 5 of 9: imidazole glycerol-phosphate synthase (EC 4.3.2.10). Genes: hisF (AAW51_4651, A0A0G3BPK6)
  5-[(5-phospho-1-deoxy-D-ribulos-1-ylimino)methylamino]-1-(5-phospho-beta-D-ribosyl)imidazole-4-carboxamide + L-glutamine = D-erythro-1-(imidazol-4-yl)glycerol 3-phosphate + 5-amino-1-(5-phospho-beta-D-ribosyl)imidazole-4-carboxamide + L-glutamate + H(+) [RHEA:24793]
Step 5 of 9: imidazole glycerol-phosphate synthase (EC 4.3.2.10); glutaminase (EC 3.5.1.2). Genes: hisH (AAW51_4653, A0A0G3BPI6)
  5-[(5-phospho-1-deoxy-D-ribulos-1-ylimino)methylamino]-1-(5-phospho-beta-D-ribosyl)imidazole-4-carboxamide + L-glutamine = D-erythro-1-(imidazol-4-yl)glycerol 3-phosphate + 5-amino-1-(5-phospho-beta-D-ribosyl)imidazole-4-carboxamide + L-glutamate + H(+) [RHEA:24793]
  L-glutamine + H2O = L-glutamate + NH4(+) [RHEA:15889]
Step 6 of 9: imidazoleglycerol-phosphate dehydratase (EC 4.2.1.19). Genes: hisB (AAW51_4654, A0A0G3BXW1)
  D-erythro-1-(imidazol-4-yl)glycerol 3-phosphate = 3-(imidazol-4-yl)-2-oxopropyl phosphate + H2O [RHEA:11040]
Step 7 of 9: histidinol-phosphate transaminase (EC 2.6.1.9). Genes: hisC (AAW51_4655, A0A0G3BVF4)
  L-histidinol phosphate + 2-oxoglutarate = 3-(imidazol-4-yl)-2-oxopropyl phosphate + L-glutamate [RHEA:23744]
Step 9 of 9: histidinol dehydrogenase (EC 1.1.1.23). Genes: hisD (AAW51_4656, A0A0G3BPL1)
  L-histidinol + 2 NAD(+) + H2O = L-histidine + 2 NADH + 3 H(+) [RHEA:20641]

Not placed at a step:
Other members. Genes: hisZ (AAW51_2299, A0A0G3BR05)
